Methionine Metabolism in Limnochorda pilosa HC45
Subsystem of EMBL GEMs Limnochorda pilosa HC45, a genome-scale metabolic model of Limnochorda pilosa HC45. It holds 10 reactions and 8 genes.
The model file names no subsystems; reactions are grouped by the subsystem or pathway that their identifiers have in BiGG, VMH, KEGG or MetaCyc, so a group may be only a fragment of its pathway.

1. Adenosylhomocysteinase, EC 3.3.1.1
   S-Adenosyl-L-homocysteine + H2O <-> Adenosine + L-Homocysteine  (cytosol)
   Genes: WP_068139722.1

2. Homocysteine S-methyltransferase, EC 2.1.1.10
   S-Adenosyl-L-methionine + L-Homocysteine -> S-Adenosyl-L-homocysteine + H+ + L-Methionine  (cytosol)
   Genes: WP_068140140.1

3. Cytosine 5 methyltransferase, EC 2.1.1.37
   S-Adenosyl-L-methionine + Cytosine <-> S-Adenosyl-L-homocysteine + H+ + 5-Methylcytosine  (cytosol)

4. Methionine adenosyltransferase, EC 2.5.1.6
   ATP + H2O + L-Methionine -> S-Adenosyl-L-methionine + Phosphate + Diphosphate  (cytosol)
   Genes: WP_068139725.1

5. Methionine oxidation (spontaneous)
   Hydrogen peroxide + L-Methionine -> H2O + L-Methionine Sulfoxide  (cytosol)
   Genes: none (spontaneous)

6. L-methionine-S-oxide reductase, EC 1.8.4.14
   L-Methionine Sulfoxide + Reduced thioredoxin -> H2O + L-Methionine + Oxidized thioredoxin  (cytosol)
   Genes: WP_068141368.1 or WP_082726551.1

7. Methionine oxidation 2 (spontaneous)
   Hydrogen peroxide + L-Methionine -> H2O + L-methionine-R-sulfoxide  (cytosol)
   Genes: none (spontaneous)

8. L-methionine-R-sulfoxide reductase, EC 1.8.4.14
   L-methionine-R-sulfoxide + Reduced thioredoxin -> H2O + L-Methionine + Oxidized thioredoxin  (cytosol)
   Genes: WP_068141368.1 or (WP_068138614.1 and WP_068141368.1) or (WP_068141368.1 and WP_082725962.1)

9. Methionine synthase, EC 2.1.1.13
   5-Methyltetrahydrofolate + L-Homocysteine -> H+ + L-Methionine + 5,6,7,8-Tetrahydrofolate  (cytosol)
   Genes: WP_068137183.1

10. METS, EC 2.1.1.13
   5-Methyltetrahydrofolate + L-Homocysteine -> L-Methionine + 5,6,7,8-Tetrahydrofolate  (cytosol)
   Genes: WP_068137183.1